Carbohydrate-active enzymes of one genome, by CAZy family (locus or protein name [GenBank protein]).
Glycoside Hydrolases (GH) in 33 proteins; GlycosylTransferases (GT) in 55 proteins; Polysaccharide Lyases (PL) in 1 proteins; Carbohydrate Esterases (CE) in 13 proteins; Auxiliary Activitys (AA) in 3 proteins; Carbohydrate-Binding Modules (CBM) in 15 proteins

GH1
  HD73_4045 [AGE79623.1]
GH4
  HD73_5611 [AGE81188.1]
GH5
  HD73_3790 [AGE79368.1]
GH8
  HD73_3324 (fragment) [AGE78902.1]
  HD73_3325 (fragment) [AGE78903.1]
GH13
  HD73_0500 [AGE76080.1]
  HD73_3728 [AGE79306.1]
  HD73_1385 [AGE76963.1]
  HD73_4300 [AGE79878.1]
  HD73_0708 [AGE76287.1]
GH18
  HD73_4009 [AGE79587.1]
GH18+CBM2
  HD73_0514 [AGE76094.1]
GH18+CE4+GT2
  HD73_3674 [AGE79252.1]
GH23
  HD73_1895 [AGE77473.1]
  HD73_2732 (fragment) [AGE78310.1]
GH25
  HD73_0804 [AGE76383.1]
  HD73_3157 [AGE78735.1]
  HD73_0439 [AGE76019.1]
  HD73_3966 [AGE79544.1]
  HD73_2556 [AGE78134.1]
GH73
  HD73_3527 [AGE79105.1]
  HD73_1014 [AGE76592.1]
GH113
  HD73_2758 [AGE78336.1]
GH126
  HD73_5623 [AGE81200.1]
GH170
  HD73_0958 [AGE76536.1]
  HD73_0921 [AGE76499.1]
  HD73_0927 [AGE76505.1]
GHnc
  HD73_2134 [AGE77712.1]
GT1
  HD73_2312 [AGE77890.1]
  HD73_3370 [AGE78948.1]
  HD73_3187 (fragment) [AGE78765.1]
  HD73_3188 (fragment) [AGE78766.1]
GT2
  HD73_3677 [AGE79255.1]
  HD73_5642 [AGE81219.1]
  HD73_5844 [AGE81421.1]
  HD73_1821 [AGE77399.1]
  HD73_1435 [AGE77013.1]
  HD73_1439 [AGE77017.1]
  HD73_5841 [AGE81418.1]
  HD73_2514 (fragment) [AGE78092.1]
  HD73_2958 [AGE78536.1]
  HD73_2960 (fragment) [AGE78538.1]
  HD73_2961 [AGE78539.1]
  HD73_5671 [AGE81248.1]
  HD73_5847 (fragment) [AGE81424.1]
  HD73_2515 (fragment) [AGE78093.1]
  HD73_2957 (fragment) [AGE78535.1]
  HD73_5672 (fragment) [AGE81249.1]
  HD73_5675 [AGE81252.1]
GT2+GT2
  HD73_2107 [AGE77685.1]
  HD73_0577 [AGE76157.1]
  HD73_0574 [AGE76154.1]
  HD73_2964 [AGE78542.1]
  HD73_2959 [AGE78537.1]
GT4
  HD73_5834 [AGE81411.1]
  HD73_1822 [AGE77400.1]
  HD73_1768 [AGE77346.1]
  HD73_5067 [AGE80645.1]
  HD73_5673 [AGE81250.1]
GT4+GT2
  HD73_0328 [AGE75909.1]
GT5
  HD73_5183 [AGE80761.1]
GT26
  HD73_3110 [AGE78688.1]
  HD73_5833 [AGE81410.1]
GT28
  HD73_0580 [AGE76160.1]
  HD73_4032 [AGE79610.1]
  HD73_4194 [AGE79772.1]
  HD73_4557 [AGE80135.1]
GT35
  HD73_5182 [AGE80760.1]
GT51
  HD73_0614 [AGE76193.1]
  HD73_1684 [AGE77262.1]
  HD73_5788 [AGE81365.1]
  HD73_1221 [AGE76799.1]
  HD73_1782 [AGE77360.1]
  HD73_2569 [AGE78147.1]
GT119
  HD73_4195 [AGE79773.1]
  HD73_4232 [AGE79810.1]
  HD73_3494 [AGE79072.1]
  HD73_4461 [AGE80039.1]
  HD73_1434 [AGE77012.1]
GT121
  HD73_1820 [AGE77398.1]
GTnc+GTnc
  HD73_3775 [AGE79353.1]
PL9
  HD73_2741 (fragment) [AGE78319.1]
CE4
  HD73_3892 [AGE79470.1]
  HD73_3040 [AGE78618.1]
  HD73_4090 [AGE79668.1]
  HD73_0150 [AGE75737.1]
  HD73_0554 [AGE76134.1]
  HD73_5606 [AGE81183.1]
  HD73_2139 [AGE77717.1]
  HD73_2814 [AGE78392.1]
  HD73_2125 [AGE77703.1]
  HD73_3523 [AGE79101.1]
CE9
  HD73_4354 [AGE79932.1]
CE14
  HD73_1767 [AGE77345.1]
AA10
  HD73_3152 [AGE78730.1]
AA10+CBM5
  HD73_3760 [AGE79338.1]
  HD73_3189 [AGE78767.1]
CBM5
  HD73_3788 [AGE79366.1]
CBM34+GH13
  HD73_4299 [AGE79877.1]
CBM41+CBM48+GH13
  HD73_3262 [AGE78840.1]
CBM48+GH13
  HD73_5186 [AGE80764.1]
CBM50
  HD73_1708 [AGE77286.1]
  HD73_4735 [AGE80313.1]
CBM50+CBM50
  HD73_4049 [AGE79627.1]
CBM50+CBM50+GH18
  HD73_3882 [AGE79460.1]
CBM68+CBM48+GH13
  HD73_5011 [AGE80589.1]
CBM92
  HD73_3785 [AGE79363.1]

Together, these records describe Bacillus thuringiensis serovar kurstaki str. HD73.